Organism: Pan paniscus
Source: Rat Genome Database Pathway Ontology annotations
Evidence codes: ISO sequence orthology

Genes annotated directly (3):
- CD14 (CD14 molecule): ISO PMID:15310678
- IGF1 (insulin like growth factor 1): ISO PMID:15996002
- SOD3 (superoxide dismutase 3): ISO PMID:16014615

Further genes annotated to more specific terms (20):
ALOX15, LOX, INS, HMOX1, LDLR, SOD1, KCNJ11, LMNA, MAP2K6, JAG1, SOD2, AKT2, NOTCH3, AGT, LGALS2, ABCC8, ITGA1, INSR, MMP1, HMGCR

Pathway: cardiovascular system disease pathway
Cardiovascular diseases represent a very broad spectrum of conditions that can also combine with diabetes and renal failure.
Identifier: PW:0000020
Parent terms: is a disease pathway
Child terms with annotated genes: hypertension pathway (4); cardiomyopathy pathway (1); metabolic syndrome X pathway (6); myocardial infarction pathway (3); cerebrovascular disease pathway (1); cardiovascular abnormalities pathway (1); arterial occlusive disease pathway (4)
